Folate transport and metabolism - Raphanus sativus (radish)
KEGG pathway rsz04981
Organism: Raphanus sativus (radish) (Eukaryotes > Plants > Eudicots > Mustard family)
Projected from a reference pathway through KEGG orthologs, so not all of it need apply to this organism.
Class: Organismal Systems > Digestive system

Genes:
  108830539: selenocysteine Se-methyltransferase [K00547; EC 2.1.1.10]
  108833428: homocysteine S-methyltransferase 1 [K00547; EC 2.1.1.10]
  108857084: homocysteine S-methyltransferase 3 [K00547; EC 2.1.1.10]
  108811258: serine hydroxymethyltransferase 6 [K00600; EC 2.1.2.1]
  108816969: serine hydroxymethyltransferase 2, mitochondrial [K00600; EC 2.1.2.1]
  108818971: serine hydroxymethyltransferase 1, mitochondrial [K00600; EC 2.1.2.1]
  108822376: serine hydroxymethyltransferase 7 [K00600; EC 2.1.2.1]
  108822648: serine hydroxymethyltransferase 4 [K00600; EC 2.1.2.1]
  108822712: serine hydroxymethyltransferase 3, chloroplastic [K00600; EC 2.1.2.1]
  108827826: serine hydroxymethyltransferase 2, mitochondrial [K00600; EC 2.1.2.1]
  108841422: serine hydroxymethyltransferase 1, mitochondrial [K00600; EC 2.1.2.1]
  108842752: LOW QUALITY PROTEIN: serine hydroxymethyltransferase 3, chloroplastic [K00600; EC 2.1.2.1]
  108854898: serine hydroxymethyltransferase 4 [K00600; EC 2.1.2.1]
  130494719: serine hydroxymethyltransferase 6-like [K00600; EC 2.1.2.1]
  130497791: serine hydroxymethyltransferase 2, mitochondrial-like [K00600; EC 2.1.2.1]
  130497920: serine hydroxymethyltransferase 2, mitochondrial-like [K00600; EC 2.1.2.1]
  130500811: serine hydroxymethyltransferase 1, mitochondrial-like [K00600; EC 2.1.2.1]
  130506551: serine hydroxymethyltransferase 4-like [K00600; EC 2.1.2.1]
  130507820: serine hydroxymethyltransferase 7-like [K00600; EC 2.1.2.1]
  130508325: serine hydroxymethyltransferase 1, mitochondrial-like [K00600; EC 2.1.2.1]
  108805632: folylpolyglutamate synthase [K01930; EC 6.3.2.17]
  108807271: folylpolyglutamate synthase [K01930; EC 6.3.2.17]
  108814502: folylpolyglutamate synthase isoform X1 [K01930; EC 6.3.2.17]
  108829811: folylpolyglutamate synthase isoform X1 [K01930; EC 6.3.2.17]
  108862615: folylpolyglutamate synthase isoform X1 [K01930; EC 6.3.2.17]
  108815852: 5-formyltetrahydrofolate cyclo-ligase-like protein COG0212 [K01934; EC 6.3.3.2]
  108817419: 5-formyltetrahydrofolate cyclo-ligase, mitochondrial [K01934; EC 6.3.3.2]
  108805854: ABC transporter C family member 4 [K05666]
  108806349: ABC transporter G family member 26 [K05681]
  108812171: ABC transporter G family member 1 [K05681]
  108812197: ABC transporter G family member 7 isoform X1 [K05681]
  108813072: ABC transporter G family member 14 [K05681]
  108813633: ABC transporter G family member 11 [K05681]
  108815603: ABC transporter G family member 18-like [K05681]
  108815919: ABC transporter G family member 23 [K05681]
  108817614: ABC transporter G family member 6 [K05681]
  108818214: ABC transporter G family member 22 isoform X1 [K05681]
  108818299: ABC transporter G family member 25 [K05681]
  108819368: ABC transporter G family member 11 [K05681]
  108820942: ABC transporter G family member 10 isoform X1 [K05681]
  108822269: ABC transporter G family member 8 isoform X1 [K05681]
  108828034: ABC transporter G family member 25 [K05681]
  108839511: ABC transporter G family member 9 [K05681]
  108840598: ABC transporter G family member 4 [K05681]
  108840965: ABC transporter G family member 22 [K05681]
  108841571: ABC transporter G family member 22 [K05681]
  108843409: ABC transporter G family member 25 [K05681]
  108848319: ABC transporter G family member 21 [K05681]
  108849150: ABC transporter G family member 2 [K05681]
  108849465: ABC transporter G family member 27 isoform X1 [K05681]
  108852208: ABC transporter G family member 16 [K05681]
  108852799: ABC transporter G family member 18-like [K05681]
  108853752: ABC transporter G family member 19 [K05681]
  108853913: ABC transporter G family member 13 isoform X1 [K05681]
  108854135: ABC transporter G family member 17 [K05681]
  108855492: ABC transporter G family member 19-like [K05681]
  108856383: ABC transporter G family member 14 [K05681]
  108857799: ABC transporter G family member 15 [K05681]
  108862060: ABC transporter G family member 5 [K05681]
  108862089: ABC transporter G family member 18 [K05681]
  108862996: ABC transporter G family member 12 [K05681]
  130502852: ABC transporter G family member 9-like [K05681]
  130507377: ABC transporter G family member 10-like [K05681]
